Organism: Sus scrofa

Inferred computationally, by protein orthology, from the curated human pathway; names of forms and residue numbers follow that pathway's proteins.

Steps:

Reaction 1: PTGS2 dimer oxidises DPAn-3 to 13(R)-HDPAn-3
Equation: O2 + DPAn-3 + AH2 → H2O + A + 13(R)-HDPAn-3
Compartment: cytosol
Catalysed by: PTGS2 dimer [endoplasmic reticulum membrane], oxidoreductase activity, acting on single donors with incorporation of molecular oxygen, incorporation of two atoms of oxygen (EC 1.13.11)
Where:
  DPAn-3 = (7Z,10Z,13Z,16Z,19Z)-docosapentaenoate
  AH2 = hydrogen donor
  A = hydrogen acceptor
  13(R)-HDPAn-3 = (7Z,10Z,13R,14E,16Z,19Z)-13-hydroxydocosapentaenoate
  PTGS2 dimer = complex of 2 PTGS2, heme b
Evidence (PubMed): 26236990, 27704804

Members (sub-pathways included) (4): ALOX12, ALOX15, ALOX5, PTGS2

Pathway: Biosynthesis of DPAn-3 SPMs
Reactome R-SSC-9025094; GO: lipoxygenase pathway (GO:0019372)

Parent pathway: Biosynthesis of DPA-derived SPMs
Contains the pathways:
- Biosynthesis of DPAn-3-derived 13-series resolvins
- Biosynthesis of DPAn-3-derived protectins and resolvins
- Biosynthesis of DPAn-3-derived maresins

Evidence (PubMed): 28602942, 20708099, 28408222, 12391014, 23736886